Organism: Beta vulgaris
Source: MapMan bin assignment (PLAZA 5.0)

Genes assigned to this bin (1):
- EL10Ac9g22206

MapMan bin: Lipid metabolism > glycerolipid biosynthesis > phosphatidylcholine > phosphotidyl-base N-methyltransferase
Identifier: 5.2.5.2
Parent bin: Lipid metabolism > glycerolipid biosynthesis > phosphatidylcholine
